Organism: Davidia involucrata
Source: MapMan bin assignment (PLAZA 5.0)

Component eIF4E (1):
Dinv32306

Component eIF4G (3):
Dinv25157, Dinv43594, Dinv44034

MapMan bin: Protein biosynthesis > translation initiation > mRNA loading > eIF4F mRNA unwinding complex
Identifier: 17.4.2.3
Parent bin: Protein biosynthesis > translation initiation > mRNA loading
Child terms with annotated genes: Protein biosynthesis > translation initiation > mRNA loading > eIF4F mRNA unwinding complex > component eIF4E (1); Protein biosynthesis > translation initiation > mRNA loading > eIF4F mRNA unwinding complex > component eIF4G (3)
